Chorismate biosynthesis in Leptospira fletcheri

Class: Metabolic intermediate biosynthesis. Proteins placed by automatic annotation (unreviewed entries).

Sub-pathway: chorismate from D-erythrose 4-phosphate and phosphoenolpyruvate
Step 2 of 7: 3-dehydroquinate synthase (EC 4.2.3.4). Genes: aroB (EHO60_10400, A0A4R9GEB4)
  7-phospho-2-dehydro-3-deoxy-D-arabino-heptonate = 3-dehydroquinate + phosphate [RHEA:21968]
Step 4 of 7: shikimate dehydrogenase (NADP(+)) (EC 1.1.1.25). Genes: aroE (EHO60_08160, A0A4R9GHT2)
  shikimate + NADP(+) = 3-dehydroshikimate + NADPH + H(+) [RHEA:17737]
Step 5 of 7: shikimate kinase (EC 2.7.1.71). Genes: aroK (EHO60_12660, A0A4R9GB65)
  shikimate + ATP = 3-phosphoshikimate + ADP + H(+) [RHEA:13121]
Step 6 of 7: 3-phosphoshikimate 1-carboxyvinyltransferase (EC 2.5.1.19). Genes: aroA (EHO60_10345, A0A4R9GEA5)
  3-phosphoshikimate + phosphoenolpyruvate = 5-O-(1-carboxyvinyl)-3-phosphoshikimate + phosphate [RHEA:21256]
Step 7 of 7: chorismate synthase (EC 4.2.3.5). Genes: aroC (EHO60_05760, A0A4R9GGN9)
  5-O-(1-carboxyvinyl)-3-phosphoshikimate = chorismate + phosphate [RHEA:21020]
